A KEGG organism pathway
Organism: Agrobacterium rubi (Prokaryotes > Bacteria > Alphaproteobacteria > Agrobacterium)
Derived from the reference map by orthology, which does not show that the pathway is active here.

[Genes]
* G6M88_03340: tRNA-Ile [K14230]
* G6M88_04825: tRNA-Met [K14230]
* G6M88_06250: tRNA-Met [K14230]
* G6M88_07825: tRNA-Met [K14230]
* G6M88_16715: tRNA-Met [K14230]
* G6M88_18720: tRNA-Met [K14230]
* dnaK (G6M88_07970): molecular chaperone DnaK [K04043]
* dnaK (G6M88_14805): molecular chaperone DnaK [K04043]
* groL (G6M88_10445): chaperonin GroEL [K04077; EC 5.6.1.7]
* G6M88_18180: gamma-glutamylcyclotransferase [K07232; EC 4.3.2.7]

Name of this pathway: Integrated stress response (ISR) signaling pathway - Agrobacterium rubi
KEGG pathway arui04156
Class: Cellular Processes > Cell growth and death
